One subsystem of EMBL GEMs Robiginitalea biformata HTCC2501, a genome-scale metabolic model of Robiginitalea biformata HTCC2501: 18 reactions and 4 genes.
The model file names no subsystems; reactions are grouped by the subsystem or pathway that their identifiers have in BiGG, VMH, KEGG or MetaCyc, so a group may be only a fragment of its pathway.

1. 1,4-alpha-D-glucan transport via diffusion (extracellular to periplasm) irreversible, EC 2.4.1.161
   1,4-alpha-D-glucan [extracellular space] → 1,4-alpha-D-glucan [periplasm]

2. Ketogluconate transport via diffusion  extracellular to periplasm
   2-Dehydro-D-gluconate [extracellular space] ⇌ 2-Dehydro-D-gluconate [periplasm]

3. 3,4DHBZt2
   3,4-Dihydroxybenzoate [extracellular space] ⇌ 3,4-Dihydroxybenzoate [periplasm]

4. 3-methylbutanoic acid transport via diffusion (extracellular to periplasm)
   3-Methylbutanoic acid [extracellular space] ⇌ 3-Methylbutanoic acid [periplasm]
   Genes: WP_015754903.1 or WP_041326974.1

5. 3OXOADPt LPAREN ex RPAREN
   3-Oxoadipate [extracellular space] ⇌ 3-Oxoadipate [periplasm]

6. 4-hydroxybenzaldehyde transport via diffusion (extracellular to periplasm)
   4-Hydroxybenzaldehyde [extracellular space] ⇌ 4-Hydroxybenzaldehyde [periplasm]
   Genes: WP_015754903.1 or WP_041326974.1

7. Arsenate transporter (extracellular to periplasm)
   Arsenate [extracellular space] ⇌ Arsenate [periplasm]
   Genes: WP_015754903.1 or WP_041326974.1

8. CHOLS LPAREN ex RPAREN
   Choline sulfate [extracellular space] ⇌ Choline sulfate [periplasm]
   Genes: WP_015754978.1

9. Coprogen transport via ton system (extracellular)
   Coprogen [extracellular space] + H+ [periplasm] → H+ [cytosol] + Coprogen [periplasm]

10. Fe-enterobactin transport via ton system (extracellular)
   Fe-enterobactin [extracellular space] + H+ [periplasm] → H+ [cytosol] + Fe-enterobactin [periplasm]

11. Guanine transport via diffusion (extracellular to periplasm)
   Guanine [extracellular space] ⇌ Guanine [periplasm]
   Genes: WP_015754903.1 or WP_041326974.1

12. 4-hydroxyphenylacetate transport via diffusion (extracellular to periplasm)
   4-Hydroxyphenylacetate [extracellular space] ⇌ 4-Hydroxyphenylacetate [periplasm]
   Genes: WP_015754461.1

13. Isobutyrate transport via diffusion (extracellular to periplasm)
   Isobutyrate [extracellular space] ⇌ Isobutyrate [periplasm]
   Genes: WP_015754903.1 or WP_041326974.1

14. KDO(2)-lipid IV A transport via vector (periplasm to extracellular)
   KDO(2)-lipid IV(A) [periplasm] → KDO(2)-lipid IV(A) [extracellular space]

15. Protoheme transport irreversible out via diffusion (periplasm to extracellular)
   Protoheme [periplasm] → Protoheme [extracellular space]

16. Salmochelin S4 Fe III transport via ton system extracellular
   H+ [periplasm] + Salmochelin-S4-Fe-III [extracellular space] → H+ [cytosol] + Salmochelin-S4-Fe-III [periplasm]

17. Toluene  outer membrane porin transport
   Toluene [extracellular space] ⇌ Toluene [periplasm]
   Genes: WP_015754903.1 or WP_041326974.1

18. Uridine transport via diffusion (extracellular to periplasm)
   Uridine [extracellular space] ⇌ Uridine [periplasm]

Genes: WP_015754903.1, WP_041326974.1, WP_015754978.1, WP_015754461.1

Subsystem: Transport, Outer Membrane